Pathway: Pyrimidine metabolism - Chromobacterium subtsugae
KEGG pathway csut00240
Organism: Chromobacterium subtsugae (Prokaryotes > Bacteria > Betaproteobacteria > Chromobacterium)
Genes are placed on KEGG's reference pathway by orthology. The organism may not use every step.
Only part of this genome's gene assignments is listed here.
Class: Metabolism > Nucleotide metabolism

## Pyrimidine ribonucleotide biosynthesis, UMP => UDP/UTP,CDP/CTP (module M00052, complete in this genome)
1) UMP <=> UDP. ATP + UMP <=> ADP + UDP (R00158, EC 2.7.4.22). Catalysed by uridylate kinase: pyrH (U6115_12420).
2) UDP <=> UTP. ATP + UDP <=> ADP + UTP (R00156, EC 2.7.4.6). Catalysed by nucleoside-diphosphate kinase: ndk (U6115_06630).
3) UTP => CTP. ATP + UTP + Ammonia <=> ADP + Orthophosphate + CTP (R00571, EC 6.3.4.2). Catalysed by CTP synthase: U6115_07160. Alternatively: ATP + UTP + L-Glutamine + H2O <=> ADP + Orthophosphate + CTP + L-Glutamate (R00573, EC 6.3.4.2). Catalysed by CTP synthase: U6115_07160.
4) CTP <=> CDP. ATP + CDP <=> ADP + CTP (R00570, EC 2.7.4.6). Catalysed by nucleoside-diphosphate kinase: ndk.

## Pyrimidine deoxyribonucleotide biosynthesis, UDP => dTTP (module M00938, complete in this genome)
1) UDP => dUDP. Reaction R02018.
2) dUDP <=> dUTP. ATP + dUDP <=> ADP + dUTP (R02331, EC 2.7.4.6). Catalysed by nucleoside-diphosphate kinase: ndk.
3) dUTP => dUMP. dUTP + H2O <=> dUMP + Diphosphate (R02100, EC 3.6.1.23). Catalysed by dUTP diphosphatase: dut (U6115_09015).
4) dUMP => dTMP. dUMP + 5,10-Methylenetetrahydrofolate <=> Dihydrofolate + dTMP (R02101, EC 2.1.1.45). Catalysed by thymidylate synthase: U6115_19495.
5) dTMP => dTDP. ATP + dTMP <=> ADP + dTDP (R02094, EC 2.7.4.9). Catalysed by dTMP kinase: tmk (U6115_05780).
6) dTDP <=> dTTP. ATP + dTDP <=> ADP + dTTP (R02093, EC 2.7.4.6). Catalysed by nucleoside-diphosphate kinase: ndk.

## De novo pyrimidine biosynthesis, glutamine (+ PRPP) => UMP (module M00051, partly present)
1) L-Glutamine => Carbamoyl phosphate. 2 ATP + L-Glutamine + HCO3- + H2O <=> 2 ADP + Orthophosphate + L-Glutamate + Carbamoyl phosphate (R00575, EC 6.3.5.5). Catalysed by carbamoyl-phosphate synthase large subunit: carB (U6115_05255); carbamoyl-phosphate synthase small subunit: carA (U6115_05245).
2) Carbamoyl phosphate => N-Carbamoyl-L-aspartate. Carbamoyl phosphate + L-Aspartate <=> Orthophosphate + N-Carbamoyl-L-aspartate (R01397, EC 2.1.3.2). Catalysed by aspartate carbamoyltransferase catalytic subunit: pyrB (U6115_01835); aspartate carbamoyltransferase regulatory subunit: pyrI (U6115_01840).
3) N-Carbamoyl-L-aspartate <=> (S)-Dihydroorotate. (S)-Dihydroorotate + H2O <=> N-Carbamoyl-L-aspartate (R01993, EC 3.5.2.3). Catalysed by dihydroorotase: pyrC (U6115_22385).
4) (S)-Dihydroorotate <=> Orotate. Reaction R01867 or R01868 or R01869.
5) Orotate + 5-Phospho-alpha-D-ribose 1-diphosphate <=> Orotidine 5'-phosphate. Orotidine 5'-phosphate + Diphosphate <=> Orotate + 5-Phospho-alpha-D-ribose 1-diphosphate (R01870, EC 2.4.2.10). Catalysed by orotate phosphoribosyltransferase: pyrE (U6115_21925).
6) Orotidine 5'-phosphate => UMP. Orotidine 5'-phosphate <=> UMP + CO2 (R00965, EC 4.1.1.23). Catalysed by orotidine-5'-phosphate decarboxylase: pyrF (U6115_09210).

## Further reactions
- Uracil => UMP. UMP + Diphosphate <=> Uracil + 5-Phospho-alpha-D-ribose 1-diphosphate (R00966, EC 2.4.2.9). Catalysed by uracil phosphoribosyltransferase: upp (U6115_06275).
- UMP => Uridine. UMP + H2O <=> Uridine + Orthophosphate (R00963, EC 3.1.3.5). Catalysed by 5'-nucleotidase: U6115_08195; 5'/3'-nucleotidase: surE (U6115_06000); 5'-nucleotidase / UDP-sugar diphosphatase: ushA (U6115_16125).
- Uridine => UMP. ATP + Uridine <=> ADP + UMP (R00964, EC 2.7.1.48). Catalysed by uridine kinase: udk (U6115_19230).
- Uridine => UMP. UTP + Uridine <=> UDP + UMP (R00967). Catalysed by uridine kinase: udk.
- Uridine => UMP. GTP + Uridine <=> GDP + UMP (R00968, EC 2.7.1.48). Catalysed by uridine kinase: udk.
- Uridine => UMP. ITP + Uridine <=> IDP + UMP (R00970). Catalysed by uridine kinase: udk.
- Uridine => UMP. dGTP + Uridine <=> dGDP + UMP (R01880). Catalysed by uridine kinase: udk.
- Uridine => UMP. dTTP + Uridine <=> dTDP + UMP (R02097). Catalysed by uridine kinase: udk.
- Uridine => UMP. dCTP + Uridine <=> dCDP + UMP (R02327). Catalysed by uridine kinase: udk.
- Uridine => UMP. dUTP + Uridine <=> dUDP + UMP (R02332). Catalysed by uridine kinase: udk.
- dUMP => dUDP. ATP + dUMP <=> ADP + dUDP (R02098, EC 2.7.4.9). Catalysed by dTMP kinase: tmk.
- dUMP => Deoxyuridine. dUMP + H2O <=> Deoxyuridine + Orthophosphate (R02102, EC 3.1.3.5, 3.1.3.89). Catalysed by 5'-nucleotidase: U6115_08195; 5'/3'-nucleotidase: surE; 5'-nucleotidase: U6115_02780; 5'-nucleotidase / UDP-sugar diphosphatase: ushA.
- Deoxyuridine <=> Uracil. Deoxyuridine + Orthophosphate <=> Uracil + 2-Deoxy-D-ribose 1-phosphate (R02484, EC 2.4.2.4). Catalysed by thymidine phosphorylase: deoA (U6115_05895).
- dTMP => Thymidine. dTMP + H2O <=> Thymidine + Orthophosphate (R01569, EC 3.1.3.5, 3.1.3.89). Catalysed by 5'-nucleotidase: U6115_08195; 5'/3'-nucleotidase: surE; 5'-nucleotidase: U6115_02780; 5'-nucleotidase / UDP-sugar diphosphatase: ushA.
- Thymidine <=> Thymine + 2-Deoxy-D-ribose 1-phosphate. Thymidine + Orthophosphate <=> Thymine + 2-Deoxy-D-ribose 1-phosphate (R01570, EC 2.4.2.4). Catalysed by thymidine phosphorylase: deoA.
- UTP => dUTP. UTP + Formate <=> dUTP + CO2 + H2O (R11635, EC 1.1.98.6). Catalysed by ribonucleoside-triphosphate reductase (formate): nrdD (U6115_12375).
- Cytidine => CMP. ATP + Cytidine <=> ADP + CMP (R00513, EC 2.7.1.48). Catalysed by uridine kinase: udk.
- CMP => Cytidine. CMP + H2O <=> Cytidine + Orthophosphate (R00511, EC 3.1.3.5). Catalysed by 5'-nucleotidase: U6115_08195; 5'/3'-nucleotidase: surE; 5'-nucleotidase / UDP-sugar diphosphatase: ushA.
- Cytidine => CMP. UTP + Cytidine <=> UDP + CMP (R00516). Catalysed by uridine kinase: udk.
- CMP <=> CDP. ATP + CMP <=> ADP + CDP (R00512, EC 2.7.4.25). Catalysed by CMP/dCMP kinase: cmk (U6115_09185).
- dCDP <=> dCTP. ATP + dCDP <=> ADP + dCTP (R02326, EC 2.7.4.6). Catalysed by nucleoside-diphosphate kinase: ndk.
- dCMP => Deoxycytidine. dCMP + H2O <=> Deoxycytidine + Orthophosphate (R01664, EC 3.1.3.5, 3.1.3.89). Catalysed by 5'-nucleotidase: U6115_08195; 5'/3'-nucleotidase: surE; 5'-nucleotidase: U6115_02780; 5'-nucleotidase / UDP-sugar diphosphatase: ushA.
- dCMP <=> dCDP. ATP + dCMP <=> ADP + dCDP (R01665, EC 2.7.4.25). Catalysed by CMP/dCMP kinase: cmk.
- 2'-Deoxy-5-hydroxymethylcytidine-5'-diphosphate => 2'-Deoxy-5-hydroxymethylcytidine-5'-triphosphate. 2'-Deoxy-5-hydroxymethylcytidine-5'-diphosphate + ATP <=> 2'-Deoxy-5-hydroxymethylcytidine-5'-triphosphate + ADP (R00139, EC 2.7.4.6). Catalysed by nucleoside-diphosphate kinase: ndk.
- dCTP => dUTP. dCTP + H2O <=> dUTP + Ammonia (R02325, EC 3.5.4.13). Catalysed by dCTP deaminase: dcd (U6115_06565).
- Cytidine => CMP. GTP + Cytidine <=> GDP + CMP (R00517, EC 2.7.1.48). Catalysed by uridine kinase: udk.
- Cytidine => CMP. dATP + Cytidine <=> dADP + CMP (R01548). Catalysed by uridine kinase: udk.
- Cytidine => CMP. dGTP + Cytidine <=> dGDP + CMP (R02091). Catalysed by uridine kinase: udk.
- Cytidine => CMP. dCTP + Cytidine <=> dCDP + CMP (R02371). Catalysed by uridine kinase: udk.
- Cytidine => CMP. dUTP + Cytidine <=> dUDP + CMP (R02372). Catalysed by uridine kinase: udk.
- CTP => dCTP. CTP + Formate <=> dCTP + CO2 + H2O (R11636, EC 1.1.98.6). Catalysed by ribonucleoside-triphosphate reductase (formate): nrdD.
- 3'-UMP => Uridine. 3'-UMP + H2O <=> Uridine + Orthophosphate (R01877, EC 3.1.3.6). Catalysed by 5'/3'-nucleotidase: surE.
- 3'-CMP => Cytidine. 3'-CMP + H2O <=> Cytidine + Orthophosphate (R02370, EC 3.1.3.6). Catalysed by 5'/3'-nucleotidase: surE.

## Modules complete in this genome
- Pyrimidine ribonucleotide biosynthesis, UMP => UDP/UTP,CDP/CTP (M00052)
- Pyrimidine deoxyribonucleotide biosynthesis, UDP => dTTP (M00938)
